One subsystem of Gut microbiome atlas model msp_0892, a genome-scale metabolic model of unclassified Lachnospiraceae (metagenomic species pangenome msp_0892): 40 reactions.
The model file names no subsystems; reactions are grouped by the subsystem or pathway that their identifiers have in BiGG, VMH, KEGG or MetaCyc, so a group may be only a fragment of its pathway.

reaction | equation | compartment | EC | gene rule | PMID
rxn00107 | ATP + 2'-Deoxy-5-hydroxymethylcytidine-5'-diphosphate <=> ADP + 2'-Deoxy-5-hydroxymethylcytidine-5'-triphosphate | cytosol | 2.7.4.6 | - | -
ATP:nucleoside-diphosphate phosphatransferase | ATP + UDP <=> ADP + UTP | cytosol | 2.7.4.6 | - | -
UTP:cytidine 5'-phosphotransferase | UTP + Cytidine => UDP + CMP | cytosol | 2.7.1.48 | - | -
UTP:ammonia ligase(ADP-forming) | ATP + NH3 + UTP <=> ADP + Phosphate + CTP + 2 H+ | cytosol | 6.3.4.2 | - | -
ATP:nucleoside-diphosphate phosphatransferase | ATP + CDP <=> ADP + CTP | cytosol | 2.7.4.6 | - | -
UTP:ammonia ligase(ADP-forming) | H2O + ATP + L-Glutamine + UTP => ADP + Phosphate + L-Glutamate + CTP + 2 H+ | cytosol | 6.3.4.2 | - | -
UTP:uridine 5'-phosphotransferase | UTP + Uridine => UDP + UMP | cytosol | 2.7.1.48 | - | -
ATP:nucleoside-phosphate phosphotransferase | ATP + UMP <=> ADP + UDP | cytosol | 2.7.4.4, 2.7.4.14, 2.7.4.22, 2.7.4.- | - | -
Uridine 5'-monophosphate phosphohydrolase | H2O + UMP => Phosphate + H+ + Uridine | cytosol | 3.1.3.5, 3.1.3.5 | - | -
ATP:uridine 5'-phosphotransferase | ATP + Uridine => ADP + UMP | cytosol | 2.7.1.48 | - | -
Orotidine-5'-phosphate carboxy-lyase | H+ + Orotidylic acid <=> CO2 + UMP | cytosol | 4.1.1.23 | - | -
GTP:uridine 5'-phosphotransferase | GTP + Uridine => GDP + UMP | cytosol | 2.7.1.48 | - | -
ITP:uridine 5'-phosphotransferase | ITP + Uridine => IDP + UMP | cytosol | 2.7.1.48 | - | -
Uridine:orthophosphate ribosyltransferase | Phosphate + H+ + Uridine <=> Uracil + Ribose 1-phosphate | cytosol | 2.4.2.2, 2.4.2.3 | - | -
UMP:pyrophosphate phosphoribosyltransferase | Uracil + PRPP => PPi + UMP | cytosol | 2.4.2.9 | - | -
deoxyuridine:orthophosphate 2-deoxy-D-ribosyltransferase | Phosphate + H+ + Deoxyuridine <=> Uracil + deoxyribose-1-phosphate | cytosol | 2.4.2.1, 2.4.2.4, 2.4.2.23, 2.4.2.2 | - | -
dGTP:uridine 5'-phosphotransferase | dGTP + Uridine => UMP + dGDP | cytosol | 2.7.1.48 | - | -
dUTP:uridine 5'-phosphotransferase | Uridine + dUTP => UMP + dUDP | cytosol | 2.7.1.48 | - | -
ATP:nucleoside-diphosphate phosphatransferase | ATP + dUDP <=> ADP + dUTP | cytosol | 2.7.4.6 | - | -
dUTP nucleotidohydrolase | H2O + dUTP => PPi + dUMP | cytosol | 3.6.1.19, 3.6.1.23 | - | -
5'-nucleotidase (dUMP) | H2O + dUMP => Phosphate + H+ + Deoxyuridine | cytosol | 3.1.3.5, 3.1.3.5 | - | -
ATP:deoxyuridine 5'-phosphotransferase | ATP + Deoxyuridine => ADP + dUMP | cytosol | 2.7.1.21 | - | -
dUTP:cytidine 5'-phosphotransferase | dUTP + Cytidine => CMP + dUDP | cytosol | 2.7.1.48 | - | -
Ribonucleotide reductase: UTP | UTP + trdrd => H2O + dUTP + trdox | cytosol | 1.17.4.2 | - | -
Cytidine-5'-monophosphate phosphohydrolase | H2O + CMP => Phosphate + H+ + Cytidine | cytosol | 3.1.3.5, 3.1.3.5 | - | -
ATP:cytidine 5'-phosphotransferase | ATP + Cytidine => ADP + CMP | cytosol | 2.7.1.48 | - | -
GTP:cytidine 5'-phosphotransferase | GTP + Cytidine => GDP + CMP | cytosol | 2.7.1.48 | - | -
ITP:cytidine 5'-phosphotransferase | ITP + Cytidine => CMP + IDP | cytosol | 2.7.1.48 | - | -
Cytidine aminohydrolase | H2O + H+ + Cytidine => NH3 + Uridine | cytosol | 3.5.4.5 | - | -
dGTP:cytidine 5'-phosphotransferase | dGTP + Cytidine => CMP + dGDP | cytosol | 2.7.1.48 | - | -
ATP:CMP phosphotransferase | ATP + CMP <=> ADP + CDP | cytosol | 2.7.4.14 | - | -
Carbon-dioxide:L-glutamine amido-ligase (ADP-forming, | H2O + 2 ATP + L-Glutamine + H2CO3 => 2 ADP + Phosphate + L-Glutamate + H+ + Carbamoylphosphate | cytosol | 6.3.5.5 | - | -
Carbamoyl-phosphate:L-aspartate carbamoyltransferase | L-Aspartate + Carbamoylphosphate => Phosphate + 2 H+ + N-Carbamoyl-L-aspartate | cytosol | 2.1.3.2 | - | -
(S)-Dihydroorotate amidohydrolase | H2O + S-Dihydroorotate <=> H+ + N-Carbamoyl-L-aspartate | cytosol | 3.5.2.3 | - | -
P1,P4-Bis(5'-nucleosyl)-tetraphosphate nucleotidohydrolase | H2O + UppppU => UTP + UMP | cytosol | 3.6.1.17 | - | -
(S)-Dihydroorotate:(acceptor) oxidoreductase | NADH + H+ + Orotate => NAD + S-Dihydroorotate | cytosol | 1.3.1.14, 1.3.99.11, 1.3.3.2 | - | -
Orotidine-5'-phosphate:pyrophosphate phosphoribosyltransferase | PRPP + Orotate => PPi + Orotidylic acid | cytosol | 2.4.2.10 | - | -
ATP:dTMP phosphotransferase | ATP + dTMP <=> ADP + dTDP | cytosol | 2.7.4.12, 2.7.4.9 | - | -
Deoxycytidine aminohydrolase | H2O + H+ + Deoxycytidine => NH3 + Deoxyuridine | cytosol | 3.5.4.14, 3.5.4.5 | - | -
TRDR | NADP + trdrd => NADPH + H+ + trdox | cytosol | 1.6.4.5, 1.8.1.9 | - | -

Subsystem: Pyrimidine metabolism